Cytoskeleton organisation > microtubular network > microtubule dynamics
Olea europaea, MapMan bin assignment (PLAZA 5.0)

Identifier: 20.1.5
Parent bin: Cytoskeleton organisation > microtubular network
Child terms with annotated genes: Cytoskeleton organisation > microtubular network > microtubule dynamics > microtubule (MT) plus-end-tracking (13); Cytoskeleton organisation > microtubular network > microtubule dynamics > microtubule-stabilizing factor (WDL) (14); Cytoskeleton organisation > microtubular network > microtubule dynamics > microtubule growth pause state regulator (SPR2) (3); Cytoskeleton organisation > microtubular network > microtubule dynamics > cortical microtubule organisation (13)

Cytoskeleton organisation > microtubular network > microtubule dynamics > microtubule (MT) plus-end-tracking (13):
Oeu006499.1, Oeu014421.1, Oeu026065.2, Oeu026844.1, Oeu031425.1, Oeu033401.1, Oeu035141.2, Oeu037162.1, Oeu048136.1, Oeu049857.1, Oeu051025.1, Oeu052965.1, Oeu060801.1

Cytoskeleton organisation > microtubular network > microtubule dynamics > microtubule-stabilizing factor (WDL) (14):
Oeu008797.1, Oeu014608.1, Oeu015865.1, Oeu016448.1, Oeu038461.1, Oeu041245.2, Oeu043030.1, Oeu044681.1, Oeu050442.1, Oeu051867.1, Oeu054663.1, Oeu058124.1, Oeu058886.1, Oeu060156.1

Cytoskeleton organisation > microtubular network > microtubule dynamics > microtubule growth pause state regulator (SPR2) (3):
Oeu032449.1 Oeu062601.1 Oeu042921.1

Cytoskeleton organisation > microtubular network > microtubule dynamics > cortical microtubule organisation (13):
- Oeu000387.1
- Oeu010442.1
- Oeu012061.1
- Oeu020492.1
- Oeu028235.1
- Oeu034443.3
- Oeu037846.2
- Oeu041508.1
- Oeu043097.1
- Oeu050104.2
- Oeu056733.2
- Oeu062344.1
- Oeu063087.1
